Pathway: Monobactam biosynthesis - Kitasatospora purpeofusca
KEGG pathway kpur00261
Organism: Kitasatospora purpeofusca (Prokaryotes > Bacteria > Actinomycetota > Kitasatospora)
The steps and any description are KEGG's general ones. This genome's genes are matched to them by orthology.
Only part of this genome's gene assignments is listed here.
Class: Metabolism > Biosynthesis of other secondary metabolites

Reactions
* L-Aspartate => 4-Phospho-L-aspartate. ATP + L-Aspartate <=> ADP + 4-Phospho-L-aspartate (R00480, EC 2.7.2.4). Catalysed by aspartate kinase: ACFCLZ_18010.
* Sulfate => Adenylyl sulfate. ATP + Sulfate <=> Diphosphate + Adenylyl sulfate (R00529, EC 2.7.7.4). Catalysed by sulfate adenylyltransferase subunit 2: cysD (ACFCLZ_10465), cysD (ACFCLZ_12630).
* Pyruvate + L-Aspartate 4-semialdehyde => (2S,4S)-4-Hydroxy-2,3,4,5-tetrahydrodipicolinate. L-Aspartate 4-semialdehyde + Pyruvate <=> (2S,4S)-4-Hydroxy-2,3,4,5-tetrahydrodipicolinate + H2O (R10147, EC 4.3.3.7). Catalysed by 4-hydroxy-tetrahydrodipicolinate synthase: dapA (ACFCLZ_01455).
* (2S,4S)-4-Hydroxy-2,3,4,5-tetrahydrodipicolinate => 2,3,4,5-Tetrahydrodipicolinate. 2,3,4,5-Tetrahydrodipicolinate + NAD+ + H2O <=> (2S,4S)-4-Hydroxy-2,3,4,5-tetrahydrodipicolinate + NADH + H+ (R04198, EC 1.17.1.8). Catalysed by 4-hydroxy-tetrahydrodipicolinate reductase: dapB (ACFCLZ_13715).
* (2S,4S)-4-Hydroxy-2,3,4,5-tetrahydrodipicolinate => 2,3,4,5-Tetrahydrodipicolinate. 2,3,4,5-Tetrahydrodipicolinate + NADP+ + H2O <=> (2S,4S)-4-Hydroxy-2,3,4,5-tetrahydrodipicolinate + NADPH + H+ (R04199, EC 1.17.1.8). Catalysed by 4-hydroxy-tetrahydrodipicolinate reductase: dapB.

Other genes on the map
* ACFCLZ_11150: aspartate-semialdehyde dehydrogenase [K00133; EC 1.2.1.11]
